Respiration in Prevotella nigrescens F0103
Subsystem of AGORA2 Prevotella nigrescens F0103, a genome-scale metabolic model of Prevotella nigrescens F0103, version 2.01. It holds 14 reactions and 5 genes.
Reactions are grouped by the subsystem they have in other AGORA2 strains.

1. ATP synthase (four protons for one ATP), periplasmatic
   ADP [cytoplasm] + 4 proton [periplasm] + hydrogenphosphate [cytoplasm] -> ATP [cytoplasm] + Water [cytoplasm] + 3 proton [cytoplasm]

2. cytochrome oxidase bd (ubiquinol-8: 2 protons), periplasmatic
   2 proton [cytoplasm] + 0.5 O2 [cytoplasm] + Ubiquinol-8 [cytoplasm] -> Water [cytoplasm] + 2 proton [periplasm] + Ubiquinone-8 [cytoplasm]

3. Fe2 NAD oxidoreductase
   2 Fe2+ + proton + Nicotinamide adenine dinucleotide <-> 2 Fe3+ + Nicotinamide adenine dinucleotide - reduced  (cytoplasm)
   Genes: HMPREF0662_RS12730

4. flavin reductase (NAD), EC 1.5.1.36, 1.5.1.41
   proton + Nicotinamide adenine dinucleotide - reduced + Riboflavin -> Nicotinamide adenine dinucleotide + Reduced riboflavin  (cytoplasm)
   Genes: HMPREF0662_RS10150

5. hydrogenase (ubiquinone-8: 2 protons), periplasmatic
   Hydrogen [cytoplasm] + 2 proton [cytoplasm] + Ubiquinone-8 [cytoplasm] -> 2 proton [periplasm] + Ubiquinol-8 [cytoplasm]

6. NADH dehydrogenase (ubiquinone-8 ), EC 1.6.5.3
   proton + Nicotinamide adenine dinucleotide - reduced + Ubiquinone-8 -> Nicotinamide adenine dinucleotide + Ubiquinol-8  (cytoplasm)
   Genes: J5A59_RS02180 [WP_004367468.1]

7. NADH dehydrogenase (ubiquinone-8 & 3.5 protons), periplasmatic
   4.5 proton [cytoplasm] + Nicotinamide adenine dinucleotide - reduced [cytoplasm] + Ubiquinone-8 [cytoplasm] -> 3.5 proton [periplasm] + Nicotinamide adenine dinucleotide [cytoplasm] + Ubiquinol-8 [cytoplasm]

8. NADH dehydrogenase (demethylmenaquinone-8 & 0 protons), EC 1.6.5.3
   2-Demethylmenaquinone 8 + proton + Nicotinamide adenine dinucleotide - reduced -> 2-Demethylmenaquinol 8 + Nicotinamide adenine dinucleotide  (cytoplasm)
   Genes: J5A59_RS02180 [WP_004367468.1]

9. Ammonia-forming cytochrome c nitrite reductase, periplasmic (Ubiquinol), periplasmatic
   2 proton [periplasm] + Nitrite [periplasm] + 3 Ubiquinol-8 [cytoplasm] -> 2 Water [periplasm] + Ammonium [periplasm] + 3 Ubiquinone-8 [cytoplasm]

10. Cytochrome c nitrite reductase, EC 1.7.2.2
   6 Ferricytochrome c + 2 Water + Ammonium <-> 6 Ferrocytochrome C + 8 proton + Nitrite  (cytoplasm)
   Genes: HMPREF0662_RS05280

11. sn-glycerol 3-phosphate:quinone oxidoreductase
   Glycerol 3-phosphate + Chinone <-> Dihydroxyacetone phosphate + Hydroquinone  (cytoplasm)
   Genes: J5A59_RS11430 [WP_036882105.1]

12. cytochrome oxidase bd (menaquinol-8: 2 protons), periplasmatic
   2 proton [cytoplasm] + Menaquinol 8 [cytoplasm] + 0.5 O2 [cytoplasm] -> Water [cytoplasm] + 2 proton [periplasm] + Menaquinone 8 [cytoplasm]

13. NADH dehydrogenase (menaquinone-8 & 0 protons), EC 1.6.5.3
   proton + Menaquinone 8 + Nicotinamide adenine dinucleotide - reduced -> Menaquinol 8 + Nicotinamide adenine dinucleotide  (cytoplasm)
   Genes: J5A59_RS02180 [WP_004367468.1]

14. Ammonia-forming cytochrome c nitrite reductase, periplasmic (Menaquinol), periplasmatic
   2 proton [periplasm] + 3 Menaquinol 8 [cytoplasm] + Nitrite [periplasm] -> 2 Water [periplasm] + 3 Menaquinone 8 [cytoplasm] + Ammonium [periplasm]